Pathway: N-cadherin signaling pathway
Species: Canis lupus familiaris
Database: Rat Genome Database Pathway Ontology annotations
Description: N-cadherin, or neuronal cadherin, is predominantly expressed in the brain. The pathway plays important roles in learning and memory.
Identifier: PW:0000993
Parent terms: is a classical cadherin signaling pathway
Evidence codes: ISO sequence orthology

Genes annotated directly: ISO from PID (36):
AXIN1, CALM1, CALM2, CALM3, CAMK2G, CDH2, CNR1, CTNNA1, CTNNB1, CTNND1, CTTN, DAGLA, DAGLB, DCTN1, FER, FGFR1, GAP43, GJA1, GRIA2, GSN, JUP, KIF5B, LOC403934, LRP5, MAPK8,
MAPRE1, MYL2, PIK3CA, PIK3R1, PIP5K1C, PLCG1, PTPN1, PTPN11, RAC1, RHOA, ROCK1
